Organism: Sungouiella intermedia. Proteins placed by automatic annotation (unreviewed entries).

Sub-pathway: (R)-mevalonate from acetyl-CoA
Step 3 of 3: hydroxymethylglutaryl-CoA reductase (NADPH) (EC 1.1.1.34). Genes: SAMEA4029010_CIC11G00000001951 (A0A1L0BRR8)
  (R)-mevalonate + 2 NADP(+) + CoA = (3S)-3-hydroxy-3-methylglutaryl-CoA + 2 NADPH + 2 H(+) [RHEA:15989]

Pathway: (R)-mevalonate biosynthesis (metabolic intermediate biosynthesis) in Sungouiella intermedia.
